Organism: Taylorella asinigenitalis MCE3, genome GCF_000226625.1 (Betaproteobacteria); 2 of 5 orthologous groups of one pathway present.

- Apt, Adenine/guanine phosphoribosyltransferases (COG0503; EC 2.4.2.7): TASI_RS01195 (WP_014110932.1, 178 aa)
- Hpt1, Hypoxanthine phosphoribosyltransferase (COG2236; EC  2.4.2.8;EC 2.4.2.22): TASI_RS03770 (WP_014111437.1, 183 aa)
Not found in this genome: DeoD (COG0813), XapA (COG0005), HptA (COG0634)

Pathway or system: Purine salvage.
